Glycosylphosphatidylinositol-anchor biosynthesis in Streptomyces glaucescens

Class: Glycolipid biosynthesis. Proteins placed by automatic annotation (unreviewed entries).

Other members. Genes: SGLAU_07735 (A0A089X1C1), SGLAU_17840 (A0A089XC90)
